RNA processing > organelle machinery > RNA modification > C-to-U RNA editing > PPR-type RNA editing factor activities > RNA editing factor (MEF1)
Arabidopsis thaliana, MapMan bin assignment (MapMan store resource 532)

Identifier: 16.6.2.2.4.3
Parent bin: RNA processing > organelle machinery > RNA modification > C-to-U RNA editing > PPR-type RNA editing factor activities

Genes assigned to this bin (1):
- MEF1 (mitochondrial RNAediting factor 1)
